Polypeptide chain elongation in Ruminiclostridium hungatei

Class: Protein biosynthesis. Proteins placed by automatic annotation (unreviewed entries).

Other members. Genes: efp (CLHUN_26050, A0A1V4SHT6)
